D-alanine biosynthesis in Glycomyces buryatensis

Class: Amino-acid biosynthesis. Proteins placed by automatic annotation (unreviewed entries).

Sub-pathway: D-alanine from L-alanine
Step 1 of 1: alanine racemase (EC 5.1.1.1). Genes: alr (FAB82_14810, A0A4S8Q8T0)
  L-alanine = D-alanine [RHEA:20249]
